Pathway: Monobactam biosynthesis - Corynebacterium ureicelerivorans
KEGG pathway cuv00261
Organism: Corynebacterium ureicelerivorans (Prokaryotes > Bacteria > Actinomycetota > Corynebacterium)
Projected from a reference pathway through KEGG orthologs, so not all of it need apply to this organism.
Class: Metabolism > Biosynthesis of other secondary metabolites

Monobactams are beta-lactam antibiotics containing a monocyclic beta-lactam nucleus, which is structurally different from penicillin and cephalosporin core structures with another fused ring. This diagram shows biosynthesis of nocardicin A, a naturally occurring monobactam, via the pentapeptide formed by condensation of L-4-hydroxyphenylglycine (L-pHPG), L-arginine and L-serine. Other naturally occurring monobactams are also shown but the biosynthetic pathway is not yet fully characterized. Sulfazecin and other 3-aminomonobactamic acid derivatives are derived from serine or threonine, and tabtoxinine-beta-lactam is a phytotoxin. Aztreonam, a synthetic monobactam originally isolated as SQ 26,180 from Chromobacterium violaceum, is the first clinically used monobactam.

Reactions
- L-Aspartate => 4-Phospho-L-aspartate. ATP + L-Aspartate <=> ADP + 4-Phospho-L-aspartate (R00480, EC 2.7.2.4). Catalysed by aspartate kinase: CUREI_00620.
- Sulfate => Adenylyl sulfate. ATP + Sulfate <=> Diphosphate + Adenylyl sulfate (R00529, EC 2.7.7.4). Catalysed by sulfate adenylyltransferase subunit 1: CUREI_10180; sulfate adenylyltransferase subunit 2: CUREI_10185.
- Pyruvate + L-Aspartate 4-semialdehyde => (2S,4S)-4-Hydroxy-2,3,4,5-tetrahydrodipicolinate. L-Aspartate 4-semialdehyde + Pyruvate <=> (2S,4S)-4-Hydroxy-2,3,4,5-tetrahydrodipicolinate + H2O (R10147, EC 4.3.3.7). Catalysed by 4-hydroxy-tetrahydrodipicolinate synthase: CUREI_07235.
- (2S,4S)-4-Hydroxy-2,3,4,5-tetrahydrodipicolinate => 2,3,4,5-Tetrahydrodipicolinate. 2,3,4,5-Tetrahydrodipicolinate + NAD+ + H2O <=> (2S,4S)-4-Hydroxy-2,3,4,5-tetrahydrodipicolinate + NADH + H+ (R04198, EC 1.17.1.8). Catalysed by 4-hydroxy-tetrahydrodipicolinate reductase: CUREI_07245.
- (2S,4S)-4-Hydroxy-2,3,4,5-tetrahydrodipicolinate => 2,3,4,5-Tetrahydrodipicolinate. 2,3,4,5-Tetrahydrodipicolinate + NADP+ + H2O <=> (2S,4S)-4-Hydroxy-2,3,4,5-tetrahydrodipicolinate + NADPH + H+ (R04199, EC 1.17.1.8). Catalysed by 4-hydroxy-tetrahydrodipicolinate reductase: CUREI_07245.

Other genes on the map
- CUREI_00625: aspartate-semialdehyde dehydrogenase [K00133; EC 1.2.1.11]
